Organism: Solanum lycopersicum
Source: MapMan bin assignment (MapMan store resource 539)

Pinoresinol/lariciresinol reductase (1):
LOC101259550

Stereoselective coupling control protein (3):
- LOC101267917 (dirigent protein-like)
- LOC101268210 (dirigent protein-like)
- Solyc08g081800

MapMan bin: Secondary metabolism > phenolics > lignan biosynthesis
Identifier: 9.2.3
Parent bin: Secondary metabolism > phenolics
Child terms with annotated genes: Secondary metabolism > phenolics > lignan biosynthesis > pinoresinol/lariciresinol reductase (PLR) (1); Secondary metabolism > phenolics > lignan biosynthesis > stereoselective coupling control protein (DIRIGENT) (3)
